Fatty acid biosynthesis in Rhodovulum steppense

Class: Lipid metabolism. Proteins placed by automatic annotation (unreviewed entries).

Member: enoyl-[acyl-carrier-protein] reductase (NADH) (EC 1.3.1.9). Genes: EV216_12939 (A0A4R1YKS0), EV216_10535 (A0A4R1YXW6), EV216_103228 (A0A4R1Z0P6)
  a 2,3-saturated acyl-[ACP] + NAD(+) = a (2E)-enoyl-[ACP] + NADH + H(+) [RHEA:10240]
Member: beta-ketoacyl-[acyl-carrier-protein] synthase III (EC 2.3.1.180). Genes: fabH (EV216_1404, A0A4R1YGG6)
  malonyl-[ACP] + acetyl-CoA + H(+) = 3-oxobutanoyl-[ACP] + CO2 + CoA [RHEA:12080]
Member: 3-hydroxyacyl-[acyl-carrier-protein] dehydratase (EC 4.2.1.59). Genes: EV216_12937 (A0A4V2R3M5)
  a (3R)-hydroxyacyl-[ACP] = a (2E)-enoyl-[ACP] + H2O [RHEA:13097]
Member: 3-oxoacyl-[acyl-carrier-protein] reductase (EC 1.1.1.100). Genes: EV216_104162 (A0A4R1YZA5)
  a (3R)-hydroxyacyl-[ACP] + NADP(+) = a 3-oxoacyl-[ACP] + NADPH + H(+) [RHEA:17397]
Member: beta-ketoacyl-[acyl-carrier-protein] synthase I (EC 2.3.1.41); beta-ketoacyl-[acyl-carrier-protein] synthase II (EC 2.3.1.179). Genes: EV216_104164 (A0A4R1YZJ0)
  a fatty acyl-[ACP] + malonyl-[ACP] + H(+) = a 3-oxoacyl-[ACP] + holo-[ACP] + CO2 [RHEA:22836]
  (9Z)-hexadecenoyl-[ACP] + malonyl-[ACP] + H(+) = 3-oxo-(11Z)-octadecenoyl-[ACP] + holo-[ACP] + CO2 [RHEA:55040]
Other members. Genes: EV216_13114 (A0A4R1YJZ2), acpP (EV216_104163, A0A4R1YZW3)
